ecHepG2 (ecModels, ecHepG2): Biotin metabolism
Organism: Homo sapiens
9 reactions and 3 genes.

- biocytin [nucleus] + H2O [nucleus] + 0.00072464 prot_P43251 [extracellular] → biotin [nucleus] + lysine [nucleus]. (No1), encoded by BTD.
- biocytin + H2O + 0.00072464 prot_P43251 → biotin + lysine in the extracellular. (No1), encoded by BTD.
- [apocarboxlase] + lysine → apoC-lys + H2O in the cytosol. HMR_7669, no gene assigned.
- apoC-lys [cytosol] + biotinyl-5-AMP [cytosol] + 0.1634 prot_P50747 [extracellular] → AMP [cytosol] + apoC-lys [cytosol]. (No1), encoded by HLCS.
- apoC-lys + H2O → [apocarboxlase] + biocytin in the cytosol. HMR_7671 (EC 3.4.-.-), no gene assigned.
- biocytin [cytosol] + H2O [cytosol] + 0.00072464 prot_P43251 [extracellular] → biotin [cytosol] + lysine [cytosol]. (No1), encoded by BTD.
- ATP [cytosol] + biotin [cytosol] + 6.1728e-10 prot_P50747 [extracellular] → biotinyl-5-AMP [cytosol] + PPi [cytosol]. (No1), encoded by HLCS.
- apoC-lys [cytosol] + ATP [cytosol] + HCO3- [cytosol] + 0.0017921 prot_O00763 [extracellular] → ADP [cytosol] + carboxybiotin-carboxyl-carrier [cytosol] + Pi [cytosol]. (No1), encoded by ACACB.
- acetyl-CoA [cytosol] + carboxybiotin-carboxyl-carrier [cytosol] + H+ [cytosol] + 2.354e-05 prot_O00763 [extracellular] → apoC-lys [cytosol] + malonyl-CoA [cytosol]. (No1), encoded by ACACB.

Genes: BTD, HLCS, ACACB